One subsystem of EMBL GEMs Rhodothermus profundi DSM 22212, a genome-scale metabolic model of Rhodothermus profundi DSM 22212: 3 reactions and 3 genes.
The model file names no subsystems; reactions are grouped by the subsystem or pathway that their identifiers have in BiGG, VMH, KEGG or MetaCyc, so a group may be only a fragment of its pathway.

- Flavin adenine dinucleotide oxidized + Glycerol 3-phosphate → Dihydroxyacetone phosphate + Flavin adenine dinucleotide reduced in the cytosol. Glycerol-3-phosphate dehydrogenase (FAD) (EC 1.1.99.5), encoded by WP_072715274.1.
- Myo-Inositol + Nicotinamide adenine dinucleotide → H+ + Nicotinamide adenine dinucleotide - reduced + 2-Inosose in the cytosol. Inositol 2-dehydrogenase (EC 1.1.1.18), encoded by WP_072714417.1.
- ATP + Phosphate + Pyruvate → AMP + H+ + Phosphoenolpyruvate + Diphosphate in the cytosol. Pyruvate,phosphate dikinase. (EC 2.7.9.1), encoded by WP_072714931.1.

Genes: WP_072715274.1, WP_072714417.1, WP_072714931.1

Subsystem: Central Metabolism